Organism: Marchantia polymorpha
Source: MapMan bin assignment (PLAZA 5.0)

NST-TPT group (21):
Mapoly0019s0058, Mapoly0039s0069, Mapoly0009s0233, Mapoly0083s0074, Mapoly0052s0010, Mapoly0009s0170, Mapoly0031s0081, Mapoly0047s0115, Mapoly0011s0147, Mapoly0024s0134, Mapoly0120s0005, Mapoly0132s0011, Mapoly0006s0029, Mapoly0012s0161, Mapoly0006s0268, Mapoly0064s0037, Mapoly0014s0030, Mapoly0002s0006, Mapoly0045s0147, Mapoly0004s0301, Mapoly0165s0011

Nucleobase cation transporter (2):
Mapoly0033s0146, Mapoly0103s0027

Glutathione transporter (2):
Mapoly0007s0242, Mapoly0111s0037

Transporter (3):
Mapoly0049s0128, Mapoly0054s0002, Mapoly0166s0011

Transporter (14):
Mapoly0068s0059, Mapoly0092s0066, Mapoly0185s0010, Mapoly0091s0084, Mapoly0044s0098, Mapoly0092s0065, Mapoly0009s0125, Mapoly0012s0151, Mapoly0092s0067, Mapoly0185s0012, Mapoly0185s0009, Mapoly0185s0011, Mapoly0185s0013, Mapoly0095s0014

Organic cation transporter (1):
Mapoly0050s0085

Transporter (4):
Mapoly0025s0005, Mapoly0028s0131, Mapoly0041s0066, Mapoly0148s0019

MapMan bin: Solute transport > carrier-mediated transport > DMT superfamily
Identifier: 24.2.1
Parent bin: Solute transport > carrier-mediated transport
Child terms with annotated genes: Solute transport > carrier-mediated transport > DMT superfamily > NST-TPT group (21); Solute transport > carrier-mediated transport > DMT superfamily > nucleobase cation transporter (UPS) (2); Solute transport > carrier-mediated transport > DMT superfamily > glutathione transporter (CLT) (2); Solute transport > carrier-mediated transport > DMT superfamily > solute transporter (NIPA) (3); Solute transport > carrier-mediated transport > DMT superfamily > solute transporter (UmamiT) (14); Solute transport > carrier-mediated transport > DMT superfamily > organic cation transporter (PUP) (1); Solute transport > carrier-mediated transport > DMT superfamily > solute transporter (TPPT) (4)
